MapMan bin: Photosynthesis > photophosphorylation > photosystem I > PS-I complex > component PsaN
Species: Saccharum spontaneum
Database: MapMan bin assignment (PLAZA 5.0)
Identifier: 1.1.4.2.14
Parent bin: Photosynthesis > photophosphorylation > photosystem I > PS-I complex

Genes assigned to this bin (4):
Sspon.07G0019870-1A, Sspon.07G0019870-1P, Sspon.07G0019870-2B, Sspon.07G0019870-3C
